Alginate biosynthesis in Pandoraea terrae

Class: Glycan biosynthesis. Proteins placed by automatic annotation (unreviewed entries).

Other members. Genes: PTE30175_03619 (A0A5E4X7G2)
